RNA polymerase - Nitratireductor mangrovi
KEGG pathway niy03020
Organism: Nitratireductor mangrovi (Prokaryotes > Bacteria > Alphaproteobacteria > Nitratireductor)
Projected from a reference pathway through KEGG orthologs, so not all of it need apply to this organism.
Class: Genetic Information Processing > Transcription

Genes
  rpoB (FQ775_19300): DNA-directed RNA polymerase subunit beta [K03043; EC 2.7.7.6]
  rpoC (FQ775_19305): DNA-directed RNA polymerase subunit beta' [K03046; EC 2.7.7.6]
  FQ775_04155: DNA-directed RNA polymerase subunit alpha [K03040; EC 2.7.7.6]
  FQ775_00230: DNA-directed RNA polymerase subunit omega [K03060; EC 2.7.7.6]
